# Cytoskeleton organisation > microfilament network > actin-membrane compartment interaction

Organism: Eucalyptus grandis
Source: MapMan bin assignment (PLAZA 5.0)

Cytoskeleton organisation > microfilament network > actin-membrane compartment interaction > NET-type actin-membrane nexus protein families (9):
Eucgr.L02805, LOC104414765, LOC104420294, LOC104426641, LOC104426724, LOC104434146, LOC104449189, LOC104454477, LOC104456962

Identifier: 20.2.5
Parent bin: Cytoskeleton organisation > microfilament network
Child terms with annotated genes: Cytoskeleton organisation > microfilament network > actin-membrane compartment interaction > NET-type actin-membrane nexus protein families (9)
